Glyoxylate cycle in Terfezia boudieri ATCC MYA-4762

Class: Carbohydrate metabolism. Proteins placed by automatic annotation (unreviewed entries).

Sub-pathway: (S)-malate from isocitrate
Step 2 of 2: malate synthase (EC 2.3.3.9). Genes: L211DRAFT_197589 (A0A3N4LRT4)
  glyoxylate + acetyl-CoA + H2O = (S)-malate + CoA + H(+) [RHEA:18181]
